N(7)-methylguanine-tRNA biosynthesis in Streptomyces niveus

Class: tRNA modification. Proteins placed by automatic annotation (unreviewed entries).

Member: tRNA (guanine(46)-N(7))-methyltransferase (EC 2.1.1.33). Genes: trmB (BBN63_18135, A0A1U9R3E2)
  guanosine(46) in tRNA + S-adenosyl-L-methionine = N(7)-methylguanosine(46) in tRNA + S-adenosyl-L-homocysteine [RHEA:42708]
